Pathway: Glyoxylate and dicarboxylate metabolism - Paenibacillus spongiae
KEGG pathway pspn00630
Organism: Paenibacillus spongiae (Prokaryotes > Bacteria > Bacilli > Paenibacillus)
Projected from a reference pathway through KEGG orthologs, so not all of it need apply to this organism.
Class: Metabolism > Carbohydrate metabolism

Glyoxylate cycle (module M00012, partly present)
Step 1: Acetyl-CoA + Oxaloacetate <=> Citrate. Citrate + CoA <=> Acetyl-CoA + H2O + Oxaloacetate (R00351, EC 2.3.3.5). Catalysed by 2-methylcitrate synthase: citZ (L1F29_08815), prpC (L1F29_12900).
Step 2: Citrate <=> cis-Aconitate. Citrate <=> cis-Aconitate + H2O (R01325, EC 4.2.1.3). Catalysed by aconitate hydratase A / 2-methylisocitrate dehydratase: acnA (L1F29_03195).
Step 3: cis-Aconitate <=> Isocitrate. Isocitrate <=> cis-Aconitate + H2O (R01900, EC 4.2.1.3). Catalysed by aconitate hydratase A / 2-methylisocitrate dehydratase: acnA.
Step 4: Isocitrate => Glyoxylate. Reaction R00479. No gene is listed for this step.
Step 5: Acetyl-CoA + Glyoxylate => (S)-Malate. Reaction R00472 or R00473 then R10612. No gene is listed for this step.
Step 6: (S)-Malate <=> Oxaloacetate. (S)-Malate + NAD+ <=> Oxaloacetate + NADH + H+ (R00342, EC 1.1.1.37). Catalysed by malate dehydrogenase: mdh (L1F29_08825).

Further reactions
  Acetyl-CoA => Acetoacetyl-CoA. 2 Acetyl-CoA <=> CoA + Acetoacetyl-CoA (R00238, EC 2.3.1.9). Catalysed by acetyl-CoA C-acetyltransferase: L1F29_01790, L1F29_12880, L1F29_14945.
  2-Phosphoglycolate => Glycolate. 2-Phosphoglycolate + H2O <=> Glycolate + Orthophosphate (R01334, EC 3.1.3.18). Catalysed by phosphoglycolate phosphatase: L1F29_02675, L1F29_08700, L1F29_27045.
  Glycolate + Oxygen <=> Glyoxylate + Hydrogen peroxide (R00475, EC 1.1.3.15). Catalysed by glycolate dehydrogenase FAD-linked subunit: L1F29_29680; glycolate dehydrogenase iron-sulfur subunit: L1F29_29675.
  Hydrogen peroxide => Oxygen. 2 Hydrogen peroxide <=> Oxygen + 2 H2O (R00009, EC 1.11.1.6). Catalysed by catalase: katA (L1F29_04255), L1F29_25385.
  Glyoxylate + L-Glutamate => 2-Oxoglutarate + Glycine. Glycine + 2-Oxoglutarate <=> Glyoxylate + L-Glutamate (R00372, EC 2.6.1.-). Catalysed by 2-aminoadipate transaminase: L1F29_08310.
  Glyoxylate => Glycine. L-Alanine + Glyoxylate <=> Pyruvate + Glycine (R00369, EC 2.6.1.-). Catalysed by 2-aminoadipate transaminase: L1F29_08310.
  Glycine => L-Serine. 5,10-Methylenetetrahydrofolate + Glycine + H2O <=> Tetrahydrofolate + L-Serine (R00945, EC 2.1.2.1). Catalysed by glycine hydroxymethyltransferase: L1F29_32010.
  Hydroxypyruvate => D-Glycerate. D-Glycerate + NAD+ <=> Hydroxypyruvate + NADH + H+ (R01388, EC 1.1.1.29, 1.1.1.81). Catalysed by glycerate dehydrogenase: L1F29_11765; glyoxylate/hydroxypyruvate/2-ketogluconate reductase: L1F29_14000.
  Hydroxypyruvate => D-Glycerate. D-Glycerate + NADP+ <=> Hydroxypyruvate + NADPH + H+ (R01392, EC 1.1.1.79, 1.1.1.81). Catalysed by glyoxylate/hydroxypyruvate/2-ketogluconate reductase: L1F29_14000.
  Glycine => Ammonia. Glycine + Tetrahydrofolate + NAD+ <=> 5,10-Methylenetetrahydrofolate + Ammonia + CO2 + NADH + H+ (R01221, EC 1.4.1.27). Catalysed by dihydrolipoyl dehydrogenase: lpdA (L1F29_11050), lpdA (L1F29_19515).
  Oxalate => Formate. Oxalate <=> Formate + CO2 (R00522, EC 4.1.1.2). Catalysed by oxalate decarboxylase: L1F29_23485.
  Glycolate <=> Glyoxylate. Glycolate + NADP+ <=> Glyoxylate + NADPH + H+ (R00465, EC 1.1.1.79). Catalysed by glyoxylate/hydroxypyruvate/2-ketogluconate reductase: L1F29_14000.
  Glycolate => Glyoxylate. Glycolate + Acceptor <=> Glyoxylate + Reduced acceptor (R00476, EC 1.1.99.14). Catalysed by glycolate dehydrogenase FAD-linked subunit: L1F29_29680; glycolate dehydrogenase iron-sulfur subunit: L1F29_29675.
  Glycolate <=> Glyoxylate. Glycolate + NAD+ <=> Glyoxylate + NADH + H+ (R00717, EC 1.1.1.29). Catalysed by glycerate dehydrogenase: L1F29_11765.
  L-Glutamate => L-Glutamine. ATP + L-Glutamate + Ammonia <=> ADP + Orthophosphate + L-Glutamine (R00253, EC 6.3.1.2). Catalysed by glutamine synthetase: glnA (L1F29_08285), glnA (L1F29_19705).
  Hydroxypyruvate <=> 2-Hydroxy-3-oxopropanoate (R01394, EC 5.3.1.22). Catalysed by hydroxypyruvate isomerase: L1F29_23165, L1F29_32470.
  D-Glycerate => 2-Phospho-D-glycerate. D-Glycerate + ATP <=> 2-Phospho-D-glycerate + ADP (R08572, EC 2.7.1.165). Catalysed by glycerate 2-kinase: L1F29_32950.
  Acetate => Acetyl-CoA. ATP + Acetate + CoA <=> AMP + Diphosphate + Acetyl-CoA (R00235, EC 6.2.1.1). Catalysed by acetyl-CoA synthetase: acsA (L1F29_20685).
  4-Hydroxy-2-oxoglutarate <=> Pyruvate + Glyoxylate (R00470, EC 4.1.3.42). Catalysed by 2-dehydro-3-deoxyphosphogluconate aldolase / (4S)-4-hydroxy-2-oxoglutarate aldolase: L1F29_25850.
  N-Formylderivatives => Formate. 10-Formyltetrahydrofolate + H2O <=> Formate + Tetrahydrofolate (R00944, EC 3.5.1.10). Catalysed by formyltetrahydrofolate deformylase: purU (L1F29_06300).

Other genes on the map
  L1F29_06325: NAD(P)-dependent oxidoreductase
